Pathway: Efferocytosis - Phyllobacterium pellucidum
KEGG pathway pped04148
Organism: Phyllobacterium pellucidum (Prokaryotes > Bacteria > Alphaproteobacteria > Phyllobacterium)
The steps and any description are KEGG's general ones. This genome's genes are matched to them by orthology.
Only part of this genome's gene assignments is listed here.
Class: Cellular Processes > Transport and catabolism

Genes:
  petA (LLE51_015680): ubiquinol-cytochrome c reductase iron-sulfur subunit [K00411; EC 7.1.1.8]
  rocF (LLE51_010290): arginase [K01476; EC 3.5.3.1]
  LLE51_014700: alanine racemase [K01581; EC 4.1.1.17]
  odc2 (LLE51_016400): ornithine/lysine decarboxylase [K01581; EC 4.1.1.17]
